Aminoacyl-tRNA synthetases in Baumannia cicadellinicola Hc Homalodisca coagulata

Genome GCF_000013185.1 (Gammaproteobacteria); 19 of 26 orthologous groups present.

- AlaS, Alanyl-tRNA synthetase (COG0013; EC 6.1.1.7): BCI_RS01010 (WP_011520393.1, 884 aa)
  tRNA(Ala) + L-alanine + ATP = L-alanyl-tRNA(Ala) + AMP + diphosphate
- AsnS, Aspartyl/asparaginyl-tRNA synthetase (COG0017; EC 6.1.1.22): BCI_RS02025 (WP_011520584.1, 467 aa)
  tRNA(Asn) + L-asparagine + ATP = L-asparaginyl-tRNA(Asn) + AMP + diphosphate + H(+)
- ArgS, Arginyl-tRNA synthetase (COG0018; EC 6.1.1.19): BCI_RS01360 (WP_011520459.1, 578 aa)
  tRNA(Arg) + L-arginine + ATP = L-arginyl-tRNA(Arg) + AMP + diphosphate
- AspS, Aspartyl-tRNA synthetase (COG0173; EC 6.1.1.12): BCI_RS01555 (WP_011520497.1, 589 aa)
  tRNA(Asp) + L-aspartate + ATP = L-aspartyl-tRNA(Asp) + AMP + diphosphate
- CysS, Cysteinyl-tRNA synthetase (COG0215; EC 6.1.1.16): BCI_RS00600 (WP_011520325.1, 462 aa)
  tRNA(Cys) + L-cysteine + ATP = L-cysteinyl-tRNA(Cys) + AMP + diphosphate
- GlyS, Glycyl-tRNA synthetase beta subunit (COG0751; EC 6.1.1.14): BCI_RS00790 (WP_011520355.1, 699 aa)
  tRNA(Gly) + glycine + ATP = glycyl-tRNA(Gly) + AMP + diphosphate
- GlyQ, Glycyl-tRNA synthetase alpha subunit (COG0752; EC 6.1.1.14): BCI_RS00795 (WP_011520356.1, 302 aa)
  tRNA(Gly) + glycine + ATP = glycyl-tRNA(Gly) + AMP + diphosphate
- HisS, Histidyl-tRNA synthetase (COG0124; EC 6.1.1.21): BCI_RS00045 (WP_011520221.1, 430 aa)
  tRNA(His) + L-histidine + ATP = L-histidyl-tRNA(His) + AMP + diphosphate + H(+)
- IleS, Isoleucyl-tRNA synthetase (COG0060; EC 6.1.1.5): BCI_RS02760 (WP_011520718.1, 938 aa)
  tRNA(Ile) + L-isoleucine + ATP = L-isoleucyl-tRNA(Ile) + AMP + diphosphate
- LeuS, Leucyl-tRNA synthetase (COG0495; EC 6.1.1.4): BCI_RS01140 (WP_011520418.1, 861 aa)
  tRNA(Leu) + L-leucine + ATP = L-leucyl-tRNA(Leu) + AMP + diphosphate
- LysU, Lysyl-tRNA synthetase (class II) (COG1190; EC 6.1.1.6): BCI_RS00750 (WP_011520353.1, 506 aa)
  tRNA(Lys) + L-lysine + ATP = L-lysyl-tRNA(Lys) + AMP + diphosphate
- PheS, Phenylalanyl-tRNA synthetase alpha subunit (COG0016; EC 6.1.1.20): BCI_RS02320 (WP_011520639.1, 327 aa)
  tRNA(Phe) + L-phenylalanine + ATP = L-phenylalanyl-tRNA(Phe) + AMP + diphosphate + H(+)
- PheT, Phenylalanyl-tRNA synthetase beta subunit (COG0072; EC 6.1.1.20): BCI_RS02315 (WP_011520638.1, 794 aa)
  tRNA(Phe) + L-phenylalanine + ATP = L-phenylalanyl-tRNA(Phe) + AMP + diphosphate + H(+)
- ProS, Prolyl-tRNA synthetase (COG0442; EC 6.1.1.15): BCI_RS03015 (WP_011520769.1, 557 aa)
  tRNA(Pro) + L-proline + ATP = L-prolyl-tRNA(Pro) + AMP + diphosphate
- SerS, Seryl-tRNA synthetase (COG0172; EC 6.1.1.11): BCI_RS01570 (WP_011520499.1, 430 aa)
  (1) tRNA(Ser) + L-serine + ATP = L-seryl-tRNA(Ser) + AMP + diphosphate + H(+). (2) tRNA(Sec) + L-serine + ATP = L-seryl-tRNA(Sec) + AMP + diphosphate + H(+)
- TrpS, Tryptophanyl-tRNA synthetase (COG0180; EC 6.1.1.2): BCI_RS00105 (WP_041574906.1, 334 aa)
  tRNA(Trp) + L-tryptophan + ATP = L-tryptophyl-tRNA(Trp) + AMP + diphosphate + H(+)
- TyrS, Tyrosyl-tRNA synthetase (COG0162; EC 6.1.1.1): BCI_RS00405 (WP_011520292.1, 424 aa)
  tRNA(Tyr) + L-tyrosine + ATP = L-tyrosyl-tRNA(Tyr) + AMP + diphosphate + H(+)
- ThrS, Threonyl-tRNA synthetase (COG0441; EC 6.1.1.3): BCI_RS02340 (WP_011520643.1, 642 aa)
  tRNA(Thr) + L-threonine + ATP = L-threonyl-tRNA(Thr) + AMP + diphosphate + H(+)
- ValS, Valyl-tRNA synthetase (COG0525; EC 6.1.1.9): BCI_RS01405 (WP_143485619.1, 954 aa)
  tRNA(Val) + L-valine + ATP = L-valyl-tRNA(Val) + AMP + diphosphate
Not found in this genome: GatA (COG0154), GatB (COG0064), GatC (COG0721), GRS1 (COG0423), LysS (COG1384), MetG (COG0143), SepRS (COG2024)
